Lipid IV(A) biosynthesis in Flaviaestuariibacter flavus

Class: Glycolipid biosynthesis. Proteins placed by automatic annotation (unreviewed entries).

Sub-pathway: lipid IV(A) from (3R)-3-hydroxytetradecanoyl-[acyl-carrier-protein] and UDP-N-acetyl-alpha-D-glucosamine
Step 2 of 6: UDP-3-O-acyl-N-acetylglucosamine deacetylase (EC 3.5.1.108); 3-hydroxyacyl-[acyl-carrier-protein] dehydratase (EC 4.2.1.59). Genes: fabZ (EPD60_04130, A0A4R1BLG8)
  a UDP-3-O-[(3R)-3-hydroxyacyl]-N-acetyl-alpha-D-glucosamine + H2O = a UDP-3-O-[(3R)-3-hydroxyacyl]-alpha-D-glucosamine + acetate [RHEA:67816]
  a (3R)-hydroxyacyl-[ACP] = a (2E)-enoyl-[ACP] + H2O [RHEA:13097]
Step 6 of 6: tetraacyldisaccharide 4'-kinase (EC 2.7.1.130). Genes: lpxK (EPD60_01040, A0A4R1BNI5)
  a lipid A disaccharide + ATP = a lipid IVA + ADP + H(+) [RHEA:67840]
